Protein ubiquitination in Trichophyton interdigitale MR816

Class: Protein modification. Proteins placed by automatic annotation (unreviewed entries).

Other members. Genes: H109_07092 (A0A059IZB1), H109_06877 (A0A059J0N4), H109_04959 (A0A059J5J7), H109_04681 (A0A059J7H4), H109_03699 (A0A059J980), H109_03569 (A0A059J9S3), H109_03142 (A0A059JBE6), H109_02896 (A0A059JBP3), H109_02762 (A0A059JC13), H109_01279 (A0A059JGB5), H109_01035 (A0A059JHA1), H109_00778 (A0A059JHV8), H109_00679 (A0A059JIK3), H109_00370 (A0A059JJZ6), H109_00098 (A0A059JKH0)
